Aminobenzoate degradation - Streptomyces albireticuli
KEGG pathway salj00627
Organism: Streptomyces albireticuli (Prokaryotes > Bacteria > Actinomycetota > Streptomyces)
Genes are placed on KEGG's reference pathway by orthology. The organism may not use every step.
Class: Metabolism > Xenobiotics biodegradation and metabolism

Reactions
- Anthranilate => Anthraniloyl-CoA. ATP + Anthranilate + CoA <=> AMP + Diphosphate + Anthraniloyl-CoA (R00982, EC 6.2.1.32). Catalysed by 2-aminobenzoate-CoA ligase: abmG (SMD11_1625).
- Anthraniloyl-CoA => 2-Amino-5-oxocyclohex-1-enecarbonyl-CoA. Anthraniloyl-CoA + Oxygen + 2 NADH + 2 H+ <=> 2-Amino-5-oxocyclohex-1-enecarbonyl-CoA + H2O + 2 NAD+ (R03998, EC 1.14.13.40). Catalysed by anthraniloyl-CoA monooxygenase: SMD11_1628.
- Anthraniloyl-CoA => 2-Amino-5-oxocyclohex-1-enecarbonyl-CoA. Anthraniloyl-CoA + Oxygen + 2 NADPH + 2 H+ <=> 2-Amino-5-oxocyclohex-1-enecarbonyl-CoA + H2O + 2 NADP+ (R03999, EC 1.14.13.40). Catalysed by anthraniloyl-CoA monooxygenase: SMD11_1628.
- Benzoyl phosphate => Benzoate. Benzoyl phosphate + H2O <=> Benzoate + Orthophosphate (R01421, EC 3.6.1.7). Catalysed by acylphosphatase: acyP (SMD11_1982).
- 4-Hydroxyphenylglyoxylate => 4-Hydroxybenzaldehyde. 4-Hydroxyphenylglyoxylate <=> 4-Hydroxybenzaldehyde + CO2 (R02672, EC 4.1.1.7). Catalysed by benzoylformate decarboxylase: SMD11_5675.
- Parathion => Paraoxon. Parathion + [Reduced NADPH---hemoprotein reductase] + Oxygen <=> Paraoxon + [Oxidized NADPH---hemoprotein reductase] + Sulfur + H2O (R05259, EC 1.14.14.1). Catalysed by cytochrome P450 / NADPH-cytochrome P450 reductase: cypD_E (SMD11_0205).
- alpha-Oxo-benzeneacetic acid => Benzaldehyde. alpha-Oxo-benzeneacetic acid <=> Benzaldehyde + CO2 (R01764, EC 4.1.1.7). Catalysed by benzoylformate decarboxylase: SMD11_5675.
- Phenol => 4-Hydroxybenzoate. 4-Hydroxybenzoate <=> Phenol + CO2 (R01238, EC 4.1.1.61). Catalysed by flavin prenyltransferase: ubiX (SMD11_3740), SMD11_6230.
- Crotonoyl-CoA => (S)-3-Hydroxybutanoyl-CoA. (S)-3-Hydroxybutanoyl-CoA <=> Crotonoyl-CoA + H2O (R03026, EC 4.2.1.17). Catalysed by enoyl-CoA hydratase: SMD11_2115, paaF (SMD11_6375).
- Benzamide => Benzoate. Benzamide + H2O <=> Benzoate + Ammonia (R05590, EC 3.5.1.4). Catalysed by amidase: SMD11_2631, SMD11_5318, SMD11_6610.
